Glycolysis in Lachnellula occidentalis

Class: Carbohydrate degradation. Proteins placed by automatic annotation (unreviewed entries).

Sub-pathway: D-glyceraldehyde 3-phosphate and glycerone phosphate from D-glucose
Step 1 of 4: hexokinase (EC 2.7.1.1). Genes: hxkA_0 (LOCC1_G000785, A0A8H8UHP4)
  a D-hexose + ATP = a D-hexose 6-phosphate + ADP + H(+) [RHEA:22740]
  D-fructose + ATP = D-fructose 6-phosphate + ADP + H(+) [RHEA:16125]
Step 2 of 4: glucose-6-phosphate isomerase (EC 5.3.1.9). Genes: pgiA (LOCC1_G007457, A0A8H8UGF9)
  alpha-D-glucose 6-phosphate = beta-D-fructose 6-phosphate [RHEA:11816]
Step 3 of 4: 6-phosphofructokinase (EC 2.7.1.11). Genes: pfkA (LOCC1_G002507, A0A8H8UJ80)
  beta-D-fructose 6-phosphate + ATP = beta-D-fructose 1,6-bisphosphate + ADP + H(+) [RHEA:16109]
Step 4 of 4: fructose-bisphosphate aldolase (EC 4.1.2.13). Genes: LOCC1_G006795 (A0A8H8RFC8), LOCC1_G005172 (A0A8H8RM70), LOCC1_G004122 (A0A8H8S2H3), FBA1 (LOCC1_G004851, A0A8H8UJ51)
  beta-D-fructose 1,6-bisphosphate = D-glyceraldehyde 3-phosphate + dihydroxyacetone phosphate [RHEA:14729]

Sub-pathway: D-glyceraldehyde 3-phosphate from glycerone phosphate
Step 1 of 1: triose-phosphate isomerase (EC 5.3.1.1). Genes: TPI1 (LOCC1_G002464, A0A8H8UJI9)
  D-glyceraldehyde 3-phosphate = dihydroxyacetone phosphate [RHEA:18585]

Sub-pathway: pyruvate from D-glyceraldehyde 3-phosphate
Step 1 of 5: glyceraldehyde-3-phosphate dehydrogenase (phosphorylating) (EC 1.2.1.12); glyceraldehyde-3-phosphate dehydrogenase (NAD(P)(+)) (phosphorylating) (EC 1.2.1.59). Genes: GPD_1 (LOCC1_G002855, A0A8H8S3H8)
  D-glyceraldehyde 3-phosphate + phosphate + NAD(+) = (2R)-3-phospho-glyceroyl phosphate + NADH + H(+) [RHEA:10300]
Step 3 of 5: phosphoglycerate mutase (2,3-diphosphoglycerate-dependent) (EC 5.4.2.11); phosphoglycerate mutase (2,3-diphosphoglycerate-independent) (EC 5.4.2.12). Genes: ipgm-1 (LOCC1_G000675, A0A8H8UHW0)
  (2R)-2-phosphoglycerate = (2R)-3-phosphoglycerate [RHEA:15901]
Step 4 of 5: phosphopyruvate hydratase (EC 4.2.1.11). Genes: enoA (LOCC1_G004396, A0A8H8RYD1)
  (2R)-2-phosphoglycerate = phosphoenolpyruvate + H2O [RHEA:10164]
Step 5 of 5: pyruvate kinase (EC 2.7.1.40). Genes: ace-8 (LOCC1_G008349, A0A8H8U504)
  pyruvate + ATP = phosphoenolpyruvate + ADP + H(+) [RHEA:18157]

Not placed at a step:
Other members. Genes: glkA (LOCC1_G007477, A0A8H8RFS6), hxkA_2 (LOCC1_G003093, A0A8H8UFD9), hxkA_1 (LOCC1_G003103, A0A8H8UKB9)
